L-valine biosynthesis in Candidatus Hydrogenisulfobacillus filiaventi

Class: Amino-acid biosynthesis. Proteins placed by automatic annotation (unreviewed entries).

Sub-pathway: L-valine from pyruvate
Step 1 of 4: acetolactate synthase (EC 2.2.1.6). Genes: ilvB (R50_0814, A0A6F8ZF78)
  2 pyruvate + H(+) = (2S)-2-acetolactate + CO2 [RHEA:25249]
Step 2 of 4: ketol-acid reductoisomerase (NADP(+)) (EC 1.1.1.86); ketol-acid reductoisomerase [NAD(P)(+)] (EC 1.1.1.383). Genes: ilvC (R50_0811, A0A6F8ZEW5)
  (2R)-2,3-dihydroxy-3-methylbutanoate + NADP(+) = (2S)-2-acetolactate + NADPH + H(+) [RHEA:22068]
  (2R,3R)-2,3-dihydroxy-3-methylpentanoate + NADP(+) = (S)-2-ethyl-2-hydroxy-3-oxobutanoate + NADPH + H(+) [RHEA:13493]
Step 3 of 4: dihydroxy-acid dehydratase (EC 4.2.1.9). Genes: ilvD (R50_0815, A0A6F8ZEG9)
  (2R)-2,3-dihydroxy-3-methylbutanoate = 3-methyl-2-oxobutanoate + H2O [RHEA:24809]
  (2R,3R)-2,3-dihydroxy-3-methylpentanoate = (S)-3-methyl-2-oxopentanoate + H2O [RHEA:27694]
Step 4 of 4: branched-chain-amino-acid transaminase (EC 2.6.1.42). Genes: ilvE (R50_0816, A0A6F8ZFT2)
  L-isoleucine + 2-oxoglutarate = (S)-3-methyl-2-oxopentanoate + L-glutamate [RHEA:24801]
  L-leucine + 2-oxoglutarate = 4-methyl-2-oxopentanoate + L-glutamate [RHEA:18321]
  L-valine + 2-oxoglutarate = 3-methyl-2-oxobutanoate + L-glutamate [RHEA:24813]
Step 4 of 4: branched-chain-amino-acid transaminase (EC 2.6.1.42). Genes: ilvE (R50_2305, A0A6F8ZIN8)
  L-isoleucine + 2-oxoglutarate = (S)-3-methyl-2-oxopentanoate + L-glutamate [RHEA:24801]
  L-valine + 2-oxoglutarate = 3-methyl-2-oxobutanoate + L-glutamate [RHEA:24813]
  L-leucine + 2-oxoglutarate = 4-methyl-2-oxopentanoate + L-glutamate [RHEA:18321]
